(S)-3-hydroxy-3-methylglutaryl-CoA degradation in Drymodes brunneopygia

Class: Metabolic intermediate metabolism. Proteins placed by automatic annotation (unreviewed entries).

Sub-pathway: acetoacetate from (S)-3-hydroxy-3-methylglutaryl-CoA
Step 1 of 1: hydroxymethylglutaryl-CoA lyase (EC 4.1.3.4). Genes: Hmgcl (DRYBRU_R09265, A0A7L3K3M9), Hmgcll1 (DRYBRU_R02382, A0A7L3KED1)
  (3S)-3-hydroxy-3-methylglutaryl-CoA = acetoacetate + acetyl-CoA [RHEA:24404]
